One subsystem of EMBL GEMs Roseovarius albus CECT 7450, a genome-scale metabolic model of Roseovarius albus CECT 7450: 3 reactions and 4 genes.
The model file names no subsystems; reactions are grouped by the subsystem or pathway that their identifiers have in BiGG, VMH, KEGG or MetaCyc, so a group may be only a fragment of its pathway.

1. Acyl-CoA dehydrogenase (butanoyl-CoA), EC 1.3.99.2
   Crotonoyl-CoA + H+ + NADH → Butanoyl-CoA + NAD+  (cytosol)
   Genes: WP_085805825.1 or WP_085807327.1

2. Acyl-CoA dehydrogenase (hexanoyl-CoA), EC 1.3.1.44
   H+ + Trans-Hex-2-enoyl-CoA + NADH → Hexanoyl-CoA (n-C6:0CoA) + NAD+  (cytosol)
   Genes: WP_085805825.1 or WP_085807327.1

3. Fatty acid  CoA ligase  tetradecanoate
   ATP + CoA + Tetradecanoate (n-C14:0) → AMP + Diphosphate + Tetradecanoyl-CoA (n-C14:0CoA)  (cytosol)
   Genes: WP_085804291.1 or WP_085807110.1

Subsystem: Fatty Acid Degradation